Reactions with no subsystem in Treponema medium ATCC 700293
Subsystem of AGORA2 Treponema medium ATCC 700293, a genome-scale metabolic model of Treponema medium ATCC 700293, version 2.01. It holds 4 reactions.

reaction | equation | compartment | EC | gene rule | PMID
ATPS4pp: ATP synthase (four protons for one ATP), periplasmatic | ADP [cytosol] + 4 H+ [periplasm] + phosphate [cytosol] => ATP [cytosol] + H2O [cytosol] + 3 H+ [cytosol] | several | - | - | -
CYTBDpp: cytochrome oxidase bd (ubiquinol-8: 2 protons), periplasmatic | 2 H+ [cytosol] + 0.5 O2 [cytosol] + Ubiquinol-8 [cytosol] => H2O [cytosol] + 2 H+ [periplasm] + Ubiquinone-8 [cytosol] | several | - | - | -
FRDO: frdo | Reduced ferredoxin + NADP+ => Oxidized ferredoxin + H+ + NADPH | cytosol | 1.18.1.2 | - | -
bio1 | 0.0030965 10-Formyltetrahydrofolate + 0.0030965 2-Demethylmenaquinone 8 + 0.0030965 5-Methyltetrahydrofolate + 0.0030965 acyl carrier protein + 0.025011 Peptidoglycan polymer (n subunits) + 0.0030965 Adenosylcobalamin + 0.42793 L-alanine + 0.0030965 S-Adenosyl-L-methionine + 0.2467 L-arginine + 0.20083 L-asparagine + 0.20083 L-aspartate + 40.1102 ATP + 0.0030965 calcium(2+) + 0.0030965 Chloride + 0.010648 cardiolipin (tetraoctadecanoyl, n-C18:0) + 0.010648 cardiolipin (14-methyl-hexadecanoyl, anteiso-C17) + 0.010648 cardiolipin (15-methyl-hexadecanoyl, iso-C17) + 0.0030965 CoA + 0.0030965 Co2+ + 0.025011 core oligosaccharide lipid A + 0.084104 CTP + 0.0030965 Cu2+ + 0.076147 L-cysteine + 0.017784 dATP + 0.014259 dCTP + 0.014259 dGTP + DNA replication + 0.02504 dTDP-L-rhamnose + 0.017784 dTTP + 0.0030965 FAD + 0.0030965 Fe2+ + 0.0030965 Fe3+ + 0.21909 L-glutamine + 0.21909 L-glutamate + 0.50987 Glycine + 0.0030965 Reduced glutathione + 0.13541 GTP + 35.5403 H2O + 0.079264 L-histidine + 0.2418 L-isoleucine + 0.0030965 potassium + 0.02504 KDO(2)-lipid IV(A) with laurate + 0.37539 L-leucine + 0.28544 L-lysine + 0.1278 L-methionine + 0.0030965 magnesium + 0.0030965 Mn2+ + 0.0030965 Menaquinone 8 + 0.0030965 NAD+ + 0.0030965 NADP+ + 0.010648 phosphatidylethanolamine (dioctadecanoyl, n-C18:0) + 0.010648 Phosphatidylethanolamine (14-methyl-hexadecanoyl, anteiso-C17) + 0.010648 Phosphatidylethanolamine (15-methyl-hexadecanoyl, iso-C17) + 0.010648 Phosphatidylglycerol (dioctadecanoyl, n-C18:0) + 0.010648 Phosphatidylglycerol (14-methyl-hexadecanoyl, anteiso-C17) + 0.010648 Phosphatidylglycerol (15-methyl-hexadecanoyl, iso-C17) + 0.15452 L-phenylalanine + 0.0030965 Protoheme + 0.18435 L-proline + Protein biosynthesis + 0.0030965 Putrescine + 0.0030965 Pyridoxal 5-phosphate + 0.0030965 Ubiquinone-8 + 0.0030965 Riboflavin + RNA transcription + 0.17946 L-serine + 0.0030965 Siroheme + 0.0030965 sulfate + 0.0030965 Spermidine + 0.0030965 5,6,7,8-Tetrahydrofolate + 0.0030965 Thiamine diphosphate + 0.21107 L-threonine + 0.047202 L-tryptophan + 0.12068 L-tyrosine + 0.025011 Undecaprenyl diphosphate + 0.090832 UTP + 0.35223 L-valine + 0.0030965 Zinc => 0.025011 Peptidoglycan polymer (n-1 subunits) + 40 ADP + 0.0030965 apoprotein + Produced biomass + 0.0030965 Cobinamide + 0.0030965 5,6-Dimethylbenzimidazole + 40 H+ + 39.9969 phosphate + 0.4846 Diphosphate | cytosol | - | - | -